A KEGG organism pathway
Organism: Methylorubrum extorquens DM4 (Prokaryotes > Bacteria > Alphaproteobacteria > Methylorubrum)
The steps and any description are KEGG's general ones. This genome's genes are matched to them by orthology.

Reaction sequence 1:
(1) Acetyl-CoA <=> Acetyl phosphate. Acetyl-CoA + Orthophosphate <=> CoA + Acetyl phosphate (R00230, EC 2.3.1.8). Catalysed by phosphate acetyltransferase: METDI0294.
(2) Acetyl phosphate <=> Acetate. ATP + Acetate <=> ADP + Acetyl phosphate (R00315, EC 2.7.2.1). Catalysed by acetate kinase: METDI0295, METDI0535, METDI0790, METDI1444, hypothetical protein (METDI1708), METDI4544, ackA (p2METDI0002).

Further reactions:
  Sulfoacetaldehyde => Acetyl phosphate + Sulfite. Sulfoacetaldehyde + Orthophosphate <=> Acetyl phosphate + Sulfite (R05651, EC 2.3.3.15). Catalysed by sulfoacetaldehyde acetyltransferase: xsc (METDI0788).
  Sulfoacetyl-CoA => Sulfoacetaldehyde. Sulfoacetaldehyde + CoA + NADP+ <=> Sulfoacetyl-CoA + NADPH + H+ (R09557, EC 1.2.1.81). Catalysed by sulfoacetaldehyde dehydrogenase: METDI0777.
  Taurine => 5-L-Glutamyl-taurine. (5-L-Glutamyl)-peptide + Taurine <=> Peptide + 5-L-Glutamyl-taurine (R01687, EC 2.3.2.2). Catalysed by gamma-glutamyltranspeptidase / glutathione hydrolase: ggt (METDI2431).

Name of this pathway: Taurine and hypotaurine metabolism - Methylorubrum extorquens DM4
KEGG pathway mdi00430
Class: Metabolism > Metabolism of other amino acids

Modules complete in this genome:
  Phosphate acetyltransferase-acetate kinase pathway, acetyl-CoA => acetate (M00579)
